Prephenate biosynthesis in Rubrivivax rivuli

Class: Metabolic intermediate biosynthesis. Proteins placed by automatic annotation (unreviewed entries).

Sub-pathway: prephenate from chorismate
Step 1 of 1: chorismate mutase (EC 5.4.99.5); prephenate dehydratase (EC 4.2.1.51). Genes: pheA (EOE66_12275, A0A437RIH4)
  chorismate = prephenate [RHEA:13897]
  prephenate + H(+) = 3-phenylpyruvate + CO2 + H2O [RHEA:21648]
